Ubiquinone biosynthesis in Zingiber officinale

Class: Cofactor biosynthesis. Proteins placed by automatic annotation (unreviewed entries).

Member: 2-methoxy-6-polyprenyl-1,4-benzoquinol methylase (EC 2.1.1.201). Genes: COQ5 (ZIOFF_016164, A0A8J5LN23), COQ5 (ZIOFF_008817, A0A8J5M679)
  a 2-methoxy-6-(all-trans-polyprenyl)benzene-1,4-diol + S-adenosyl-L-methionine = a 5-methoxy-2-methyl-3-(all-trans-polyprenyl)benzene-1,4-diol + S-adenosyl-L-homocysteine + H(+) [RHEA:28286]
Member: 3-demethylubiquinol 3-O-methyltransferase (EC 2.1.1.64); polyprenyldihydroxybenzoate methyltransferase (EC 2.1.1.114). Genes: COQ3 (ZIOFF_065405, A0A8J5EX38)
  a 3-demethylubiquinol + S-adenosyl-L-methionine = a ubiquinol + S-adenosyl-L-homocysteine + H(+) [RHEA:44380]
  a 3-demethylubiquinone + S-adenosyl-L-methionine = a ubiquinone + S-adenosyl-L-homocysteine [RHEA:81215]
  a 3,4-dihydroxy-5-(all-trans-polyprenyl)benzoate + S-adenosyl-L-methionine = a 4-hydroxy-3-methoxy-5-(all-trans-polyprenyl)benzoate + S-adenosyl-L-homocysteine + H(+) [RHEA:44452]
Member: 4-hydroxybenzoate polyprenyltransferase (EC 2.5.1.39). Genes: ZIOFF_057620 (A0A8J5FCS1), ZIOFF_053434 (A0A8J5KND8)
  an all-trans-polyprenyl diphosphate + 4-hydroxybenzoate = a 4-hydroxy-3-(all-trans-polyprenyl)benzoate + diphosphate [RHEA:44504]
Member: 4-hydroxy-3-methoxy-5-polyprenylbenzoate decarboxylase (EC 4.1.1.130). Genes: ZIOFF_048067 (A0A8J5FQ42), ZIOFF_011336 (A0A8J5LKN8), ZIOFF_015254 (A0A8J5LT79)
  a 4-hydroxy-3-methoxy-5-(all-trans-polyprenyl)benzoate + H(+) = a 2-methoxy-6-(all-trans-polyprenyl)phenol + CO2 [RHEA:81179]
Other members. Genes: ZIOFF_029620 (A0A8J5GRV3), ZIOFF_026765 (A0A8J5H583), ZIOFF_026762 (A0A8J5LKQ5)
